A KEGG organism pathway
Organism: Staphylococcus chromogenes (Prokaryotes > Bacteria > Bacilli > Staphylococcus)
Projected from a reference pathway through KEGG orthologs, so not all of it need apply to this organism.

Reactions
* L-Methionine => S-Adenosyl-L-methionine. Orthophosphate + Diphosphate + S-Adenosyl-L-methionine <=> ATP + L-Methionine + H2O (R00177, EC 2.5.1.6). Catalysed by S-adenosylmethionine synthetase: DWB92_05250.
* 3-Dehydroshikimate => 3,5-Dehydroshikimate. 3-Dehydroshikimate + NADP+ <=> 3,5-Dehydroshikimate + NADPH + H+ (R12885, EC 1.1.1.25). Catalysed by shikimate dehydrogenase: aroE (DWB92_06080).

Name of this pathway: Biosynthesis of various plant secondary metabolites - Staphylococcus chromogenes
KEGG pathway schr00999
Class: Metabolism > Biosynthesis of other secondary metabolites
